Organism: Thermococcus cleftensis. Proteins placed by automatic annotation (unreviewed entries).

Sub-pathway: adenosylcobalamin from cob(II)yrinate a,c-diamide
Step 7 of 7: adenosylcobinamide-GDP ribazoletransferase (EC 2.7.8.26). Genes: cobS (CL1_2019, I3ZWX8)
  alpha-ribazole 5'-phosphate + adenosylcob(III)inamide-GDP = adenosylcob(III)alamin 5'-phosphate + GMP + H(+) [RHEA:23560]
  alpha-ribazole + adenosylcob(III)inamide-GDP = adenosylcob(III)alamin + GMP + H(+) [RHEA:16049]

Not placed at a step:
Other members. Genes: cobQ (CL1_2014, I3ZWX4), cobD (CL1_2023, I3ZWY2)

Pathway: adenosylcobalamin biosynthesis (cofactor biosynthesis) in Thermococcus cleftensis.
